Pathway: One carbon pool by folate - Devosia rhizoryzae
KEGG pathway drh00670
Organism: Devosia rhizoryzae (Prokaryotes > Bacteria > Alphaproteobacteria > Devosia)
The steps and any description are KEGG's general ones. This genome's genes are matched to them by orthology.
Class: Metabolism > Metabolism of cofactors and vitamins

C1-unit interconversion, prokaryotes (module M00140, partly present):
1) Tetrahydrofolate <=> 5,10-Methylenetetrahydrofolate. 5,10-Methylenetetrahydrofolate + Glycine + H2O <=> Tetrahydrofolate + L-Serine (R00945, EC 2.1.2.1). Catalysed by glycine hydroxymethyltransferase: JI748_08065.
2) 5,10-Methylenetetrahydrofolate <=> 5,10-Methenyltetrahydrofolate. 5,10-Methylenetetrahydrofolate + NADP+ <=> 5,10-Methenyltetrahydrofolate + NADPH (R01220, EC 1.5.1.5). Catalysed by methylenetetrahydrofolate dehydrogenase (NADP+) / methenyltetrahydrofolate cyclohydrolase: folD (JI748_06230).
3) 5,10-Methenyltetrahydrofolate <=> 10-Formyltetrahydrofolate. 5,10-Methenyltetrahydrofolate + H2O <=> 10-Formyltetrahydrofolate + H+ (R01655, EC 3.5.4.9). Catalysed by methylenetetrahydrofolate dehydrogenase (NADP+) / methenyltetrahydrofolate cyclohydrolase: folD.
4) 10-Formyltetrahydrofolate <=> Tetrahydrofolate. Reaction R00943. No gene is listed for this step.

Methionine degradation (module M00035, partly present):
1) L-Methionine => S-Adenosyl-L-methionine. Orthophosphate + Diphosphate + S-Adenosyl-L-methionine <=> ATP + L-Methionine + H2O (R00177, EC 2.5.1.6). Catalysed by S-adenosylmethionine synthetase: JI748_14520.
2) S-Adenosyl-L-methionine => S-Adenosyl-L-homocysteine. Reaction R04858. No gene is listed for this step.
3) S-Adenosyl-L-homocysteine => L-Homocysteine. S-Adenosyl-L-homocysteine + H2O <=> Adenosine + L-Homocysteine (R00192, EC 3.13.2.1). Catalysed by adenosylhomocysteinase: JI748_13400.
4) L-Serine + L-Homocysteine => L-Cystathionine. Reaction R01290. No gene is listed for this step.

Further reactions:
5-Methyltetrahydrofolate <=> Tetrahydrofolate. 5-Methyltetrahydrofolate + L-Homocysteine <=> Tetrahydrofolate + L-Methionine (R00946, EC 2.1.1.13). Catalysed by 5-methyltetrahydrofolate--homocysteine methyltransferase: metH (JI748_06245).
Tetrahydrofolate <=> 5,10-Methylenetetrahydrofolate. [Protein]-S8-aminomethyldihydrolipoyllysine + Tetrahydrofolate <=> Dihydrolipoylprotein + 5,10-Methylenetetrahydrofolate + Ammonia (R04125, EC 2.1.2.10). Catalysed by glycine cleavage system T protein (aminomethyltransferase): gcvT (JI748_10125).
5,10-Methylenetetrahydrofolate <=> Dihydrofolate. dUMP + 5,10-Methylenetetrahydrofolate <=> Dihydrofolate + dTMP (R02101, EC 2.1.1.45). Catalysed by thymidylate synthase: JI748_04115.
Dihydrofolate <=> Tetrahydrofolate. Tetrahydrofolate + NAD+ <=> Dihydrofolate + NADH + H+ (R00936, EC 1.5.1.3). Catalysed by dihydrofolate reductase: JI748_04135.
Dihydrofolate <=> Tetrahydrofolate. Tetrahydrofolate + NADP+ <=> Dihydrofolate + NADPH + H+ (R00939, EC 1.5.1.3). Catalysed by dihydrofolate reductase: JI748_04135.
5,10-Methylenetetrahydrofolate => 5-Methyltetrahydrofolate. 5-Methyltetrahydrofolate + NAD+ <=> 5,10-Methylenetetrahydrofolate + NADH + H+ (R07168, EC 1.5.1.54). Catalysed by methylenetetrahydrofolate reductase (NADH): metF (JI748_03895).
5,10-Methenyltetrahydrofolate => Folinic acid. Folinic acid <=> 5,10-Methenyltetrahydrofolate + H2O (R02300, EC 2.1.2.10). Catalysed by glycine cleavage system T protein (aminomethyltransferase): gcvT.
Folinic acid => 5,10-Methenyltetrahydrofolate. ATP + Folinic acid + H+ <=> ADP + Orthophosphate + 5,10-Methenyltetrahydrofolate (R02301, EC 6.3.3.2). Catalysed by 5-formyltetrahydrofolate cyclo-ligase: JI748_01430.
5,10-Methenyltetrahydrofolate => Tetrahydrofolate. 5'-Phosphoribosylglycinamide + 5,10-Methenyltetrahydrofolate + H2O <=> 5'-Phosphoribosyl-N-formylglycinamide + Tetrahydrofolate (R04326, EC 2.1.2.2). Catalysed by phosphoribosylglycinamide formyltransferase 1: JI748_06445.
10-Formyltetrahydrofolate => Tetrahydrofolate. 10-Formyltetrahydrofolate + H2O <=> Formate + Tetrahydrofolate (R00944, EC 3.5.1.10). Catalysed by formyltetrahydrofolate deformylase: purU (JI748_16590).
10-Formyltetrahydrofolate <=> Tetrahydrofolate. 10-Formyltetrahydrofolate + 5'-Phosphoribosylglycinamide <=> Tetrahydrofolate + 5'-Phosphoribosyl-N-formylglycinamide (R04325, EC 2.1.2.2). Catalysed by phosphoribosylglycinamide formyltransferase 1: JI748_06445.
10-Formyltetrahydrofolate <=> Tetrahydrofolate. 10-Formyltetrahydrofolate + 1-(5'-Phosphoribosyl)-5-amino-4-imidazolecarboxamide <=> Tetrahydrofolate + 1-(5'-Phosphoribosyl)-5-formamido-4-imidazolecarboxamide (R04560, EC 2.1.2.3). Catalysed by phosphoribosylaminoimidazolecarboxamide formyltransferase / IMP cyclohydrolase: purH (JI748_15565).
Folate => Tetrahydrofolate. Tetrahydrofolate + 2 NAD+ <=> Folate + 2 NADH + 2 H+ (R00937, EC 1.5.1.3). Catalysed by dihydrofolate reductase: JI748_04135.
Folate => Tetrahydrofolate. Tetrahydrofolate + 2 NADP+ <=> Folate + 2 NADPH + 2 H+ (R00940, EC 1.5.1.3). Catalysed by dihydrofolate reductase: JI748_04135.
Folate <=> Dihydrofolate. Dihydrofolate + NAD+ <=> Folate + NADH + H+ (R02235, EC 1.5.1.3). Catalysed by dihydrofolate reductase: JI748_04135.
Folate <=> Dihydrofolate. Dihydrofolate + NADP+ <=> Folate + NADPH + H+ (R02236, EC 1.5.1.3). Catalysed by dihydrofolate reductase: JI748_04135.

Other genes on the map:
gcvPA (JI748_10135): aminomethyl-transferring glycine dehydrogenase subunit GcvPA [K00282; EC 1.4.4.2]
gcvPB (JI748_10140): aminomethyl-transferring glycine dehydrogenase subunit GcvPB [K00283; EC 1.4.4.2]
JI748_01800: dihydrolipoyl dehydrogenase [K00382; EC 1.8.1.4]
lpdA (JI748_06355): dihydrolipoyl dehydrogenase [K00382; EC 1.8.1.4]
gcvH (JI748_10130): glycine cleavage system protein GcvH [K02437]

Modules complete in this genome:
Glycine cleavage system (M00621)
